MapMan bin: Photosynthesis > photophosphorylation > chlororespiration > NADH dehydrogenase-like (NDH) complex > assembly and maintenance > Cpn60 chaperonin heterodimer
Species: Chenopodium quinoa
Database: MapMan bin assignment (PLAZA 5.0)
Identifier: 1.1.8.1.6.2
Parent bin: Photosynthesis > photophosphorylation > chlororespiration > NADH dehydrogenase-like (NDH) complex > assembly and maintenance
Child terms with annotated genes: Photosynthesis > photophosphorylation > chlororespiration > NADH dehydrogenase-like (NDH) complex > assembly and maintenance > Cpn60 chaperonin heterodimer > subunit alpha (4); Photosynthesis > photophosphorylation > chlororespiration > NADH dehydrogenase-like (NDH) complex > assembly and maintenance > Cpn60 chaperonin heterodimer > subunit beta (6)

Photosynthesis > photophosphorylation > chlororespiration > NADH dehydrogenase-like (NDH) complex > assembly and maintenance > Cpn60 chaperonin heterodimer > subunit alpha (4):
LOC110699166, LOC110702678, LOC110727170, LOC110730940

Photosynthesis > photophosphorylation > chlororespiration > NADH dehydrogenase-like (NDH) complex > assembly and maintenance > Cpn60 chaperonin heterodimer > subunit beta (6):
- AUR62022174
- LOC110711800 (ruBisCO large subunit-binding protein subunit beta, chloroplastic)
- LOC110687897 (chaperonin 60 subunit beta 4, chloroplastic-like)
- LOC110726810 (ruBisCO large subunit-binding protein subunit beta, chloroplastic-like)
- LOC110715011 (ruBisCO large subunit-binding protein subunit beta, chloroplastic)
- LOC110729844 (ruBisCO large subunit-binding protein subunit beta, chloroplastic-like)
